Pathway: Galactose metabolism - Moritella sp. 36
KEGG pathway moq00052
Organism: Moritella sp. 36 (Prokaryotes > Bacteria > other Gammaproteobacteria > Moritella)
Genes are placed on KEGG's reference pathway by orthology. The organism may not use every step.
Only part of this genome's gene assignments is listed here.
Class: Metabolism > Carbohydrate metabolism

Galactose degradation, Leloir pathway, galactose => alpha-D-glucose-1P (module M00632, complete in this genome)
Step 1: D-Galactose <=> alpha-D-Galactose (R10619, EC 5.1.3.3). Catalysed by aldose 1-epimerase: galM (HWV03_16890).
Step 2: alpha-D-Galactose => alpha-D-Galactose 1-phosphate. ATP + alpha-D-Galactose <=> ADP + alpha-D-Galactose 1-phosphate (R01092, EC 2.7.1.6). Catalysed by galactokinase: galK (HWV03_16895).
Step 3: alpha-D-Galactose 1-phosphate + UDP-glucose <=> UDP-alpha-D-galactose + D-Glucose 1-phosphate. Reaction R00955.
Step 4: UDP-alpha-D-galactose <=> UDP-glucose. UDP-glucose <=> UDP-alpha-D-galactose (R00291, EC 5.1.3.2). Catalysed by UDP-glucose 4-epimerase: galE (HWV03_03250), galE (HWV03_16905).

Further reactions
* D-Tagatose 6-phosphate <=> D-Tagatose 1,6-bisphosphate. D-Tagatose 6-phosphate + ATP <=> D-Tagatose 1,6-bisphosphate + ADP (R03236, EC 2.7.1.11). Catalysed by 6-phosphofructokinase 1: pfkA (HWV03_07735).
* D-Tagatose 6-phosphate <=> D-Tagatose 1,6-bisphosphate. CTP + D-Tagatose 6-phosphate <=> CDP + D-Tagatose 1,6-bisphosphate (R03237, EC 2.7.1.11). Catalysed by 6-phosphofructokinase 1: pfkA.
* D-Tagatose 6-phosphate <=> D-Tagatose 1,6-bisphosphate. UTP + D-Tagatose 6-phosphate <=> UDP + D-Tagatose 1,6-bisphosphate (R03238, EC 2.7.1.11). Catalysed by 6-phosphofructokinase 1: pfkA.
* D-Tagatose 6-phosphate <=> D-Tagatose 1,6-bisphosphate. ITP + D-Tagatose 6-phosphate <=> IDP + D-Tagatose 1,6-bisphosphate (R03239, EC 2.7.1.11). Catalysed by 6-phosphofructokinase 1: pfkA.
* Lactose => alpha-D-Glucose + D-Galactose. Lactose + H2O <=> alpha-D-Glucose + D-Galactose (R01678, EC 3.2.1.23). Catalysed by evolved beta-galactosidase subunit alpha: ebgA (HWV03_16915).
* D-Glucose 1-phosphate <=> UDP-glucose. UTP + D-Glucose 1-phosphate <=> Diphosphate + UDP-glucose (R00289, EC 2.7.7.9). Catalysed by UTP--glucose-1-phosphate uridylyltransferase: galU (HWV03_03205), galU (HWV03_03245), galU (HWV03_03345).
* D-Glucose 1-phosphate <=> alpha-D-Glucose 6-phosphate (R00959, EC 5.4.2.2). Catalysed by phosphoglucomutase: HWV03_11035.

Modules complete in this genome
* Galactose degradation, Leloir pathway, galactose => alpha-D-glucose-1P (M00632)
* UDP-Gal biosynthesis, Gal => UDP-Gal (M00554)
